L-tryptophan biosynthesis in Thiobacillus denitrificans

Class: Amino-acid biosynthesis. Proteins placed by automatic annotation (unreviewed entries).

Sub-pathway: L-tryptophan from chorismate
Step 1 of 5: anthranilate synthase (EC 4.1.3.27). Genes: trpE (ABW22_12280, A0A106BLF2)
  chorismate + L-glutamine = anthranilate + pyruvate + L-glutamate + H(+) [RHEA:21732]
Step 2 of 5: anthranilate phosphoribosyltransferase (EC 2.4.2.18). Genes: trpD (ABW22_12260, A0A106BLF8)
  N-(5-phospho-beta-D-ribosyl)anthranilate + diphosphate = 5-phospho-alpha-D-ribose 1-diphosphate + anthranilate [RHEA:11768]
Step 3 of 5: phosphoribosylanthranilate isomerase (EC 5.3.1.24). Genes: trpF (ABW22_01735, A0A119CYA5)
  N-(5-phospho-beta-D-ribosyl)anthranilate = 1-(2-carboxyphenylamino)-1-deoxy-D-ribulose 5-phosphate [RHEA:21540]
Step 4 of 5: indole-3-glycerol-phosphate synthase (EC 4.1.1.48). Genes: trpC (ABW22_12255, A0A106BLE8)
  1-(2-carboxyphenylamino)-1-deoxy-D-ribulose 5-phosphate + H(+) = (1S,2R)-1-C-(indol-3-yl)glycerol 3-phosphate + CO2 + H2O [RHEA:23476]
Step 5 of 5: tryptophan synthase (EC 4.2.1.20). Genes: trpA (ABW22_01710, A0A106BVI9), trpB (ABW22_01730, A0A106BVJ4)
  (1S,2R)-1-C-(indol-3-yl)glycerol 3-phosphate + L-serine = D-glyceraldehyde 3-phosphate + L-tryptophan + H2O [RHEA:10532]
